Organism: Sphingopyxis terrae subsp. ummariensis. Proteins placed by automatic annotation (unreviewed entries).

Sub-pathway: L-threonine from L-aspartate
Step 1 of 5: aspartate kinase (EC 2.7.2.4). Genes: SAMN06295984_0953 (A0A1Y6EV51)
  L-aspartate + ATP = 4-phospho-L-aspartate + ADP [RHEA:23776]
Step 2 of 5: aspartate-semialdehyde dehydrogenase (EC 1.2.1.11). Genes: asd (SAMN06295984_3306, A0A1Y6FUQ9)
  L-aspartate 4-semialdehyde + phosphate + NADP(+) = 4-phospho-L-aspartate + NADPH + H(+) [RHEA:24284]
Step 4 of 5: homoserine kinase (EC 2.7.1.39). Genes: thrB (SAMN06295984_0656, A0A1Y6EM62)
  L-homoserine + ATP = O-phospho-L-homoserine + ADP + H(+) [RHEA:13985]
Step 5 of 5: threonine synthase (EC 4.2.3.1). Genes: SAMN06295984_0439 (A0A1Y6EDM9)
  O-phospho-L-homoserine + H2O = L-threonine + phosphate [RHEA:10840]

Not placed at a step:
Other members. Genes: SAMN06295984_3268 (A0A1Y6FUM2)

Pathway: L-threonine biosynthesis (amino-acid biosynthesis) in Sphingopyxis terrae subsp. ummariensis.
